MapMan bin: Protein homeostasis > ubiquitin-proteasome system > membrane-associated protein degradation > ER-associated protein degradation (ERAD) > substrate extraction
Species: Medicago truncatula
Database: MapMan bin assignment (PLAZA 5.0)
Identifier: 19.2.4.2.2
Parent bin: Protein homeostasis > ubiquitin-proteasome system > membrane-associated protein degradation > ER-associated protein degradation (ERAD)
Child terms with annotated genes: Protein homeostasis > ubiquitin-proteasome system > membrane-associated protein degradation > ER-associated protein degradation (ERAD) > substrate extraction > substrate-to-CDC48 bridging factor (PUX1) (4); Protein homeostasis > ubiquitin-proteasome system > membrane-associated protein degradation > ER-associated protein degradation (ERAD) > substrate extraction > membrane protein retrotranslocase (DFM1) (3)

Protein homeostasis > ubiquitin-proteasome system > membrane-associated protein degradation > ER-associated protein degradation (ERAD) > substrate extraction > substrate-to-CDC48 bridging factor (PUX1) (4):
Medtr0531s0010, Medtr4g103350, Medtr6g022770, Medtr6g023080

Protein homeostasis > ubiquitin-proteasome system > membrane-associated protein degradation > ER-associated protein degradation (ERAD) > substrate extraction > membrane protein retrotranslocase (DFM1) (3):
- Medtr2g022890
- Medtr3g408340
- Medtr8g102300
